AMP biosynthesis via salvage pathway in Malaciobacter pacificus

Class: Purine metabolism. Proteins placed by automatic annotation (unreviewed entries).

Sub-pathway: AMP from ADP
Step 1 of 1: adenylate kinase (EC 2.7.4.3). Genes: adk (APAC_0819, A0A5C2H4P5), adkII (APAC_0818, A0A5C2H6P1)
  AMP + ATP = 2 ADP [RHEA:12973]

Sub-pathway: AMP from adenine
Step 1 of 1: adenine phosphoribosyltransferase (EC 2.4.2.7). Genes: apt (APAC_0759, A0A5C2H526)
  AMP + diphosphate = 5-phospho-alpha-D-ribose 1-diphosphate + adenine [RHEA:16609]
